# Protein modification > glycosylation > N-linked glycosylation > dolichol-phosphate-linked oligosaccharide precursor assembly > flippase (RFT1)

Organism: Arabidopsis thaliana
Source: MapMan bin assignment (PLAZA 5.0)

Genes assigned to this bin (1):
- AT5G07630 (lipid transporter)

Identifier: 18.1.1.4.12
Parent bin: Protein modification > glycosylation > N-linked glycosylation > dolichol-phosphate-linked oligosaccharide precursor assembly
